Amino acid metabolism > degradation > branched-chain amino acid > leucine > methylcrotonoyl-CoA carboxylase heterodimer > subunit alpha
Aegilops tauschii, MapMan bin assignment (PLAZA 5.0)

Identifier: 4.2.7.5.1.1
Parent bin: Amino acid metabolism > degradation > branched-chain amino acid > leucine > methylcrotonoyl-CoA carboxylase heterodimer

Genes assigned to this bin (1):
- AET5Gv20159500
